A KEGG organism pathway
Organism: Alkaliphilus oremlandii (Prokaryotes > Bacteria > Clostridia > Alkaliphilus)
Derived from the reference map by orthology, which does not show that the pathway is active here.

Interactions and regulation (reference wiring, genes placed by orthology)
  Key: -> activation, -| inhibition, => induced expression, =| repressed expression, --- binding, -+- dissociation, ..> indirect effect, -/- lost interaction, ... state change.
  Clos_0923 [penP] -| beta-Lactam antibiotics
  beta-Lactam antibiotics -| Clos_1788 [mrcA]; Clos_1762 [mrdA]/Clos_1654 [mrdA]
  beta-Lactam antibiotics -> Clos_2160 [oppB] (indirect effect)
  Clos_2160 [oppB] -> Clos_2373 [nagZ] (indirect effect)

Genes
  Clos_2373: glycoside hydrolase family 3 domain protein [K01207; EC 3.2.1.52]
  Clos_2160: binding-protein-dependent transport systems inner membrane component [K15581]
  Clos_0923: beta-lactamase [K17836; EC 3.5.2.6]
  Clos_1788: penicillin-binding protein, 1A family [K05366; EC 2.4.99.28, 3.4.16.4]
  Clos_1762: penicillin-binding protein transpeptidase [K05515; EC 3.4.16.4]
  Clos_1654: Peptidoglycan glycosyltransferase [K05515; EC 3.4.16.4]

The pathway described above: beta-Lactam resistance - Alkaliphilus oremlandii
KEGG pathway aoe01501
Class: Human Diseases > Drug resistance: antimicrobial

The beta-lactam antibiotics are the most widely used group of antibiotics, which exert their effect by interfering with the structural crosslinking of peptidoglycans in bacterial cell walls. Over the past decades, a rapid increase in the number of beta-lactam-resistant clinical isolates is observed. Bacterial resistance to beta-lactam antibiotics can be achieved by any of the following strategies: producing inactivating enzymes called beta-lactamases, altering the beta-lactam targets of penicillin-binding proteins (PBPs), reducing transport of beta-lactams into the periplasmic space via changes in porins, and using the mechanisms for exclusion of beta-lactams by way of efflux pumps. Resistance may result from intrinsic properties of organisms, through gene mutations, and through plasmid- and transposon-specified genes.
